Protein homeostasis > ubiquitin-proteasome system > ubiquitin-fold protein conjugation > ubiquitin conjugation (ubiquitylation) > ubiquitin-fold protein (UBQ)
Dioscorea dumetorum, MapMan bin assignment (PLAZA 5.0)

Identifier: 19.2.2.1.1
Parent bin: Protein homeostasis > ubiquitin-proteasome system > ubiquitin-fold protein conjugation > ubiquitin conjugation (ubiquitylation)

Genes assigned to this bin (7):
- DDU242G0034
- DDU274G0052
- DDU506G0144
- DDU506G0173
- DDU509G0088
- DDU693G0718
- DDU866G0059
